Organism: Kroppenstedtia eburnea. Proteins placed by automatic annotation (unreviewed entries).

Sub-pathway: N-formimidoyl-L-glutamate from L-histidine
Step 1 of 3: histidine ammonia-lyase (EC 4.3.1.3). Genes: hutH (SAMN05421790_10146, A0A1N7IKX3)
  L-histidine = trans-urocanate + NH4(+) [RHEA:21232]
Step 2 of 3: urocanate hydratase (EC 4.2.1.49). Genes: hutU (SAMN05421790_11642, A0A1N7PZZ4)
  4-imidazolone-5-propanoate = trans-urocanate + H2O [RHEA:13101]
Step 3 of 3: imidazolonepropionase (EC 3.5.2.7). Genes: hutI (SAMN05421790_11641, A0A1N7PZU2)
  4-imidazolone-5-propanoate + H2O = N-formimidoyl-L-glutamate [RHEA:23660]

Pathway: L-histidine degradation into L-glutamate (amino-acid degradation) in Kroppenstedtia eburnea.
